EIF5A hypusination in Panstrongylus megistus

Class: Protein modification. Proteins placed by automatic annotation (unreviewed entries).

Member: deoxyhypusine monooxygenase (EC 1.14.99.29). Genes: A0A069DRN3
  [eIF5A protein]-deoxyhypusine + AH2 + O2 = [eIF5A protein]-hypusine + A + H2O [RHEA:14101]
